Organism: Ovis aries

Receptors in cell-cell communication lists:
- AXL: listed by ConnectomeDB2025; inferred from the human pair; PMID 16362042, 25074926, 7854420, 8621659, 8939948
- MERTK: listed by ConnectomeDB2025; inferred from the human pair; PMID 25074926, 8939948, 9160883
- TYRO3: listed by ConnectomeDB2025; inferred from the human pair; PMID 25074926, 8621659, 8939948

Ligand: GAS6